Exchange and demand reactions in Methylocystis hirsuta
Subsystem of Methylocystis_hirsuta (SergioBordel/ModelsMethanotrophs), a genome-scale metabolic model of Methylocystis hirsuta. It holds 87 reactions.

Boundary reactions, extracellular_0, leaves the system: H+; Nitrite; L-alanylglycine; ala-L-glu-L; L-Leucine; Cys-Gly; NH3; Gly-Met; ala-L-asp-L; Gly-Cys; Gly-Gln; L-Aspartate; L-Glutamate; Gly-Tyr; 2-Oxoglutarate; Ala-Leu; gly-asp-L; gly-pro-L; Gly-Leu; L-Isoleucine; gly-glu-L; Ala-Gln; met-L-ala-L; L-Valine; gly-asn-L; Ala-His; L-Malate; Myristic acid; meso-2,6-Diaminopimelate; ddca; ocdca.

Boundary reactions, extracellular_0, closed by default: Fumarate; Succinate; ala-L-Thr-L; Gly-Phe.

Boundary reactions, extracellular_0, both ways: Pb; PPi; Cd2+; H2O; Ca2+; Cu2+; hexanesulfonate; Phosphate; Zn2+; ethanesulfonate; Taurine; Spermidine; Putrescine; Mg; K+; Arsenate; Isethionate; butanesulfonate; Sulfate; fe3; Na+; Mn2+; Co2+; Hg2+; L-Cysteate; Nitrate; MOPS; Sulfoacetate; H2S2O3; O2; methanesulfonate; Arsenite; CO2; Folate; Cl-; Thiamine phosphate; Menaquinone 7.

Boundary reactions, cytosol_0, both ways: glycogen(n-1); S-Adenosyl-4-methylthio-2-oxobutanoate; Biomass; Riboflavin; Nicotinamide; Methane; H+.

Boundary reactions, cytosol_0, leaves the system: Methanol; Polyhydroxybutyrate; Acetate; Propionate; Butyrate; valerate; PHV; Ethanol.